Organism: Streptomyces griseorubiginosus. Proteins placed by automatic annotation (unreviewed entries).

Other members. Genes: AQJ54_21060 (A0A101S117), AQJ54_14160 (A0A124GWW8)

Pathway: phytoene biosynthesis (carotenoid biosynthesis) in Streptomyces griseorubiginosus.
